Pathway: Sulfur metabolism - Dechloromonas denitrificans
KEGG pathway dden00920
Organism: Dechloromonas denitrificans (Prokaryotes > Bacteria > Betaproteobacteria > Dechloromonas)
Derived from the reference map by orthology, which does not show that the pathway is active here.
Class: Metabolism > Energy metabolism

Sulfur is an essential element for life and the metabolism of organic sulfur compounds plays an important role in the global sulfur cycle. Sulfur occurs in various oxidation states ranging from +6 in sulfate to -2 in sulfide (H2S). Sulfate reduction can occur in both an energy consuming assimilatory pathway and an energy producing dissimilatory pathway. The assimilatory pathway, which is found in a wide range of organisms, produces reduced sulfur compounds for the biosynthesis of S-containing amino acids and does not lead to direct excretion of sulfide. In the dissimilatory pathway, which is restricted to obligatory anaerobic bacterial and archaeal lineages, sulfate (or sulfur) is the terminal electron acceptor of the respiratory chain producing large quantities of inorganic sulfide. Both pathways start from the activation of sulfate by reaction with ATP to form adenylyl sulfate (APS). In the assimilatory pathway APS is converted to 3'-phosphoadenylyl sulfate (PAPS) and then reduced to sulfite, and sulfite is further reduced to sulfide by the assimilatory sulfite reductase. In the dissimilatory pathway APS is directly reduced to sulfite, and sulfite is further reduced to sulfide by the dissimilatory sulfite reductase. The capacity for oxidation of sulfur is quite widespread among bacteria and archaea, comprising phototrophs and chemolithoautotrophs. The SOX (sulfur-oxidation) system is a well-known sulfur oxidation pathway and is found in both photosynthetic and non-photosynthetic sulfur-oxidizing bacteria. Green sulfur bacteria and purple sulfur bacteria carry out anoxygenic photosynthesis with reduced sulfur compounds such as sulfide and elemental sulfur, as well as thiosulfate (in some species with the SOX system), as the electron donor for photoautotrophic growth. In some chemolithoautotrophic sulfur oxidizers (such as Thiobacillus denitrificans), it has been suggested that dissimilatory sulfur reduction enzymes operate in the reverse direction, forming a sulfur oxidation pathway from sulfite to APS and then to sulfate.

Cysteine biosynthesis, serine => cysteine (module M00021, complete in this genome):
Step 1: L-Serine => O-Acetyl-L-serine. L-Serine + Acetyl-CoA <=> O-Acetyl-L-serine + CoA (R00586, EC 2.3.1.30). Catalysed by serine O-acetyltransferase: cysE (KI615_08435), KI615_10865, cysE (KI615_11150).
Step 2: O-Acetyl-L-serine + Hydrogen sulfide => L-Cysteine. O-Acetyl-L-serine + Hydrogen sulfide <=> L-Cysteine + Acetate (R00897, EC 2.5.1.47). Catalysed by cysteine synthase: cysK (KI615_10860), cysK (KI615_21375).

Assimilatory sulfate reduction, sulfate => H2S (module M00176, partly present):
Step 1: Sulfate <=> Adenylyl sulfate. ATP + Sulfate <=> Diphosphate + Adenylyl sulfate (R00529, EC 2.7.7.4). Catalysed by sulfate adenylyltransferase subunit 1: KI615_13925; sulfate adenylyltransferase subunit 2: cysD (KI615_13920).
Step 2: Adenylyl sulfate => 3'-Phosphoadenylyl sulfate. Reaction R00509. No gene is listed for this step.
Step 3: 3'-Phosphoadenylyl sulfate => Sulfite. Thioredoxin + 3'-Phosphoadenylyl sulfate <=> Thioredoxin disulfide + Sulfite + Adenosine 3',5'-bisphosphate (R02021, EC 1.8.4.8). Catalysed by phosphoadenosine phosphosulfate reductase: KI615_13815.
Step 4: Sulfite <=> Hydrogen sulfide. Hydrogen sulfide + 3 NADP+ + 3 H2O <=> Sulfite + 3 NADPH + 3 H+ (R00858, EC 1.8.1.2). Catalysed by sulfite reductase (NADPH) flavoprotein alpha-component: KI615_16190; sulfite reductase (NADPH) hemoprotein beta-component: KI615_13805.

Dimethylsulfoniopropionate (DMSP) degradation, demethylation pathway, DMSP => methanethiol (module M00990, partly present):
Step 1: S,S-Dimethyl-beta-propiothetin => 3-(Methylthio)propanoate. Reaction R10333. No gene is listed for this step.
Step 2: 3-(Methylthio)propanoate => 3-(Methylthio)propanoyl-CoA. ATP + 3-(Methylthio)propanoate + CoA <=> AMP + Diphosphate + 3-(Methylthio)propanoyl-CoA (R10820, EC 6.2.1.44). Catalysed by 3-(methylthio)propionyl---CoA ligase: KI615_01345.
Step 3: 3-(Methylthio)propanoyl-CoA => 3-(Methylthio)acryloyl-CoA. 3-(Methylthio)propanoyl-CoA + Acceptor <=> 3-(Methylthio)acryloyl-CoA + Reduced acceptor (R11130, EC 1.3.99.41). Catalysed by 3-(methylsulfanyl)propanoyl-CoA dehydrogenase: KI615_01360, KI615_09310, KI615_13245.
Step 4: 3-(Methylthio)acryloyl-CoA => Methanethiol + Acetaldehyde. Reaction R10936. No gene is listed for this step.

Further reactions:
- Thiosulfate => Sulfate. Thiosulfate + 5 H2O + 8 Ferricytochrome c <=> 2 Sulfate + 8 Ferrocytochrome c + 10 H+ (R10151). Catalysed by L-cysteine S-thiosulfotransferase: soxA (KI615_12855); L-cysteine S-thiosulfotransferase: soxX (KI615_12850); S-sulfosulfanyl-L-cysteine sulfohydrolase: soxB (KI615_12845); sulfane dehydrogenase subunit SoxC: soxC (KI615_12875); sulfur-oxidizing protein SoxY: soxY (KI615_12865), soxY (KI615_15715); sulfur-oxidizing protein SoxZ: soxZ (KI615_12860), soxZ (KI615_15720); S-disulfanyl-L-cysteine oxidoreductase SoxD: KI615_12870.
- Hydrogen sulfide => Sulfur. Hydrogen sulfide + 2 Ferricytochrome c <=> Sulfur + 2 Ferrocytochrome c + 2 H+ (R09499, EC 1.8.2.3). Catalysed by sulfide dehydrogenase [flavocytochrome c] flavoprotein chain: KI615_11005, KI615_12890; cytochrome subunit of sulfide dehydrogenase: KI615_11010, KI615_12885.
- O-Succinyl-L-homoserine + Hydrogen sulfide => Succinate + L-Homocysteine. O-Succinyl-L-homoserine + Hydrogen sulfide <=> L-Homocysteine + Succinate (R01288, EC 2.5.1.48, 2.5.1.-). Catalysed by cystathionine gamma-synthase: KI615_02115; O-succinylhomoserine sulfhydrylase: KI615_17405.
- Hydrogen sulfide => Polysulfide. n Hydrogen sulfide + n Quinone <=> Polysulfide + n Hydroquinone (R10152, EC 1.8.5.4). Catalysed by sulfide:quinone oxidoreductase: KI615_05955.
- Thiosulfate => Sulfite. Thiosulfate + Cyanide ion <=> Sulfite + Thiocyanate (R01931, EC 2.8.1.1). Catalysed by thiosulfate/3-mercaptopyruvate sulfurtransferase: KI615_13370, KI615_15535.
- Tetrathionate => Thiosulfate. Tetrathionate + 2 e- <=> 2 Thiosulfate (R10150). Catalysed by tetrathionate reductase subunit A: ttrA (KI615_15220); tetrathionate reductase subunit B: KI615_15230; tetrathionate reductase subunit C: nrfD (KI615_15225).
- L-Homoserine => O-Succinyl-L-homoserine. Succinyl-CoA + L-Homoserine <=> CoA + O-Succinyl-L-homoserine (R01777, EC 2.3.1.46). Catalysed by homoserine O-acetyltransferase/O-succinyltransferase: KI615_00615, metX (KI615_10710).
- Alkanesulfonate => Sulfite. Alkanesulfonate + Reduced FMN + Oxygen <=> Aldehyde + FMN + Sulfite + H2O (R07210, EC 1.14.14.5). Catalysed by alkanesulfonate monooxygenase: KI615_10775.
- Methanesulfonic acid => Sulfite. Methanesulfonic acid + NADH + H+ + Oxygen <=> Formaldehyde + NAD+ + Sulfite + H2O (R09513, EC 1.14.13.111). Catalysed by toluene monooxygenase system ferredoxin subunit: KI615_17005; toluene monooxygenase electron transfer component: KI615_16990.
- Methanesulfonic acid => Sulfite. Methanesulfonic acid + Reduced FMN + Oxygen <=> FMN + Sulfite + H2O + Formaldehyde (R10206, EC 1.14.14.34, 1.14.14.5). Catalysed by alkanesulfonate monooxygenase: KI615_10775.

Other genes on the map:
- KI615_19525: sulfate ABC transporter substrate-binding protein [K02048]
- KI615_11270: sulfate ABC transporter substrate-binding protein [K23163]
- KI615_21365: sulfate ABC transporter substrate-binding protein [K23163]
- cysT (KI615_11260): sulfate ABC transporter permease subunit CysT [K02046]
- cysT (KI615_19520): sulfate ABC transporter permease subunit CysT [K02046]
- cysW (KI615_11255): sulfate ABC transporter permease subunit CysW [K02047]
- cysW (KI615_19515): sulfate ABC transporter permease subunit CysW [K02047]
- KI615_11020: sulfate ABC transporter ATP-binding protein [K02045; EC 7.3.2.3]
- KI615_19510: sulfate ABC transporter ATP-binding protein [K02045; EC 7.3.2.3]
- KI615_02135: aliphatic sulfonate ABC transporter substrate-binding protein [K15553]
- KI615_08270: ABC transporter substrate-binding protein [K15553]
- KI615_02130: ABC transporter permease [K15554]
- KI615_08275: ABC transporter permease [K15554]
- KI615_01475: ABC transporter ATP-binding protein [K15555; EC 7.6.2.14]
- KI615_02125: ABC transporter ATP-binding protein [K15555; EC 7.6.2.14]
- KI615_08280: ABC transporter ATP-binding protein [K15555; EC 7.6.2.14]

Modules complete in this genome:
- Cysteine biosynthesis, serine => cysteine (M00021)
- Sulfur oxidation, SOX system, thiosulfate => sulfate (M00595)
- Sulfide oxidation, sulfide => sulfur (M00985)
